Fatty acid beta-oxidation in Afipia clevelandensis ATCC 49720

Class: Lipid metabolism. Proteins placed by automatic annotation (unreviewed entries).

Member: long-chain-acyl-CoA dehydrogenase (EC 1.3.8.8); medium-chain acyl-CoA dehydrogenase (EC 1.3.8.7). Genes: HMPREF9696_03786 (K8NWF2)
  a long-chain 2,3-saturated fatty acyl-CoA + oxidized [electron-transfer flavoprotein] + H(+) = a long-chain (2E)-enoyl-CoA + reduced [electron-transfer flavoprotein] [RHEA:17721]
  a medium-chain 2,3-saturated fatty acyl-CoA + oxidized [electron-transfer flavoprotein] + H(+) = a medium-chain (2E)-enoyl-CoA + reduced [electron-transfer flavoprotein] [RHEA:14477]
Member: 3-hydroxyacyl-CoA dehydrogenase (EC 1.1.1.35). Genes: HMPREF9696_03524 (K8NQ94), HMPREF9696_03788 (K8NUK1), HMPREF9696_03395 (K8NXZ6)
  a (3S)-3-hydroxyacyl-CoA + NAD(+) = a 3-oxoacyl-CoA + NADH + H(+) [RHEA:22432]
Other members. Genes: HMPREF9696_00192 (K8PPA3)
